Gluconeogenesis in Conchiformibius steedae

Class: Carbohydrate biosynthesis. Proteins placed by automatic annotation (unreviewed entries).

Member: pyruvate, water dikinase (EC 2.7.9.2). Genes: EII21_02420 (A0A3P2A7B6)
  pyruvate + ATP + H2O = phosphoenolpyruvate + AMP + phosphate + 2 H(+) [RHEA:11364]
Member: glucose-6-phosphate isomerase (EC 5.3.1.9). Genes: pgi (EII21_06190, A0A3P2A437)
  alpha-D-glucose 6-phosphate = beta-D-fructose 6-phosphate [RHEA:11816]
Member: triose-phosphate isomerase (EC 5.3.1.1). Genes: tpiA (EII21_08050, A0A3P2A2P3)
  D-glyceraldehyde 3-phosphate = dihydroxyacetone phosphate [RHEA:18585]
